# Lipid metabolism > lipid degradation > fatty acid degradation > alpha-oxidation

Organism: Brassica oleracea
Source: MapMan bin assignment (PLAZA 5.0)

Lipid metabolism > lipid degradation > fatty acid degradation > alpha-oxidation > alpha dioxygenase (5):
BolC2t09168H, BolC5t34860H, BolC5t35147H, BolC6t38503H, BolC6t39817H

Identifier: 5.7.3.4
Parent bin: Lipid metabolism > lipid degradation > fatty acid degradation
Child terms with annotated genes: Lipid metabolism > lipid degradation > fatty acid degradation > alpha-oxidation > alpha dioxygenase (5)
